Target: Lamc3
Organism: Rattus norvegicus (translated from human by orthology)
Evidence: text mining, prediction, high-throughput screens or automatic expansion of pathway diagrams; not curated as such by hand
Identifier: A0A0G2K023

Text-mined or predicted regulation:
Transcription factors without a cited paper, each regulates transcription of Lamc3: A0A0G2K7Q3, A0A8I6GBK7, A6HL66, A6KCI3, Adnp, E2f6, Foxp2, Neurod1, Nr2f2, Nr4a1, Srebf1, Srebf2, Tfdp1, Thap1, Zbtb7a, Zfp1007l1, Zfp273l-ps1, Zkscan1, Znf143, Znf24 [ReMap, DoRothEA confidence D]; A0A8I5ZMQ8 [ENCODE-proximal, PAZAR, DoRothEA confidence D]; A6IHU9, Egr1, Esr1, Fos, Hnf4a, Mitf, Tfap2c [PAZAR, DoRothEA confidence D]; A6J8V5, A6JMJ5, A6KBX3, A6KID6, Atf3, Bdp1, Brf2, Ep300, Fosl1, Gata1, Gata2, Nr2c2, Nrif1, Rad21, Smc3, Usf2, Xrcc4 [ENCODE-proximal]; Setdb1 [ENCODE-proximal, ReMap, DoRothEA confidence D]